A KEGG organism pathway
Organism: Thauera sp. GDN1 (Prokaryotes > Bacteria > Betaproteobacteria > Thauera)
Derived from the reference map by orthology, which does not show that the pathway is active here.
Only part of this genome's gene assignments is listed here.

Reaction sequence 1
1) Chorismate <=> 4-Hydroxybenzoate. 4-Hydroxybenzoate + Pyruvate <=> Chorismate (R01302, EC 4.1.3.40). Catalysed by chorismate lyase: ubiC (CKCBHOJB_03109).
2) 4-Hydroxybenzoate + all-trans-Polyprenyl diphosphate => 4-Hydroxy-3-polyprenylbenzoate. all-trans-Polyprenyl diphosphate + 4-Hydroxybenzoate <=> 4-Hydroxy-3-polyprenylbenzoate + Diphosphate (R05000, EC 2.5.1.39). Catalysed by 4-hydroxybenzoate polyprenyltransferase: ubiA (CKCBHOJB_03108).
3) 4-Hydroxy-3-polyprenylbenzoate => 2-Polyprenylphenol. 2-Polyprenylphenol + CO2 <=> 4-Hydroxy-3-polyprenylbenzoate (R04985, EC 4.1.1.98). Catalysed by 4-hydroxy-3-polyprenylbenzoate decarboxylase: ubiD (CKCBHOJB_03105); flavin prenyltransferase: ubiX (CKCBHOJB_03501).
4) 2-Polyprenylphenol => 2-Polyprenyl-6-hydroxyphenol. 2-Polyprenylphenol + NADPH + H+ + Oxygen <=> 2-Polyprenyl-6-hydroxyphenol + NADP+ + H2O (R08768, EC 1.14.13.240). Catalysed by 2-polyprenylphenol 6-hydroxylase: ubiI (CKCBHOJB_00539).
5) 2-Polyprenyl-6-hydroxyphenol => 2-Polyprenyl-6-methoxyphenol. 2-Polyprenyl-6-hydroxyphenol + S-Adenosyl-L-methionine <=> 2-Polyprenyl-6-methoxyphenol + S-Adenosyl-L-homocysteine (R08769, EC 2.1.1.222). Catalysed by 2-polyprenyl-6-hydroxyphenyl methylase / 3-demethylubiquinone-9 3-methyltransferase: ubiG_1 (CKCBHOJB_01403).
6) 2-Polyprenyl-6-methoxyphenol => 2-Methoxy-6-all-trans-polyprenyl-1,4-benzoquinol. 2-Polyprenyl-6-methoxyphenol + Oxygen <=> 2-Methoxy-6-all-trans-polyprenyl-1,4-benzoquinol + H2O (R12658, EC 1.14.13.-). Catalysed by 2-octaprenyl-6-methoxyphenol hydroxylase: ubiH (CKCBHOJB_01069).
7) 2-Methoxy-6-all-trans-polyprenyl-1,4-benzoquinol => 5-Methoxy-2-methyl-3-(all-trans-polyprenyl)benzene-1,4-diol. S-Adenosyl-L-methionine + 2-Methoxy-6-all-trans-polyprenyl-1,4-benzoquinol <=> S-Adenosyl-L-homocysteine + 5-Methoxy-2-methyl-3-(all-trans-polyprenyl)benzene-1,4-diol (R09737, EC 2.1.1.201). Catalysed by demethylmenaquinone methyltransferase / 2-methoxy-6-polyprenyl-1,4-benzoquinol methylase: ubiE_1 (CKCBHOJB_00124).
8) 5-Methoxy-2-methyl-3-(all-trans-polyprenyl)benzene-1,4-diol => 3-Demethylubiquinol. 5-Methoxy-2-methyl-3-(all-trans-polyprenyl)benzene-1,4-diol + Reduced acceptor + Oxygen <=> 3-Demethylubiquinol + Acceptor + H2O (R12067, EC 1.14.99.60). Catalysed by 3-demethoxyubiquinol 3-hydroxylase: coq7 (CKCBHOJB_02902).
9) 3-Demethylubiquinol => Ubiquinol. S-Adenosyl-L-methionine + 3-Demethylubiquinol <=> S-Adenosyl-L-homocysteine + Ubiquinol (R12657, EC 2.1.1.64). Catalysed by 2-polyprenyl-6-hydroxyphenyl methylase / 3-demethylubiquinone-9 3-methyltransferase: ubiG_1.

Reaction sequence 2
1) Chorismate <=> 4-Hydroxybenzoate. Reaction R01302 (ubiC), as in step 1 of reaction sequence 1.
2) 4-Hydroxybenzoate + all-trans-Polyprenyl diphosphate => 4-Hydroxy-3-polyprenylbenzoate. Reaction R05000 (ubiA), as in step 2 of reaction sequence 1.
3) 4-Hydroxy-3-polyprenylbenzoate => 2-Polyprenylphenol. Reaction R04985 (ubiD, ubiX), as in step 3 of reaction sequence 1.
4) 2-Polyprenylphenol => 2-Polyprenyl-6-hydroxyphenol. 2-Polyprenylphenol + Prephenate + Acceptor <=> 2-Polyprenyl-6-hydroxyphenol + Phenylpyruvate + CO2 + Reduced acceptor (R13439, EC 1.97.1.15). Catalysed by 2-(all-trans-polyprenyl)phenol 6-hydroxylase (prephenate) UbiU: yhbU_2 (CKCBHOJB_03228); 2-(all-trans-polyprenyl)phenol 6-hydroxylase (prephenate) UbiV: CKCBHOJB_03229.
5) 2-Polyprenyl-6-hydroxyphenol => 2-Polyprenyl-6-methoxyphenol. Reaction R08769 (ubiG_1), as in step 5 of reaction sequence 1.
6) 2-Polyprenyl-6-methoxyphenol => 2-Methoxy-6-all-trans-polyprenyl-1,4-benzoquinol. 2-Polyprenyl-6-methoxyphenol + Prephenate + Acceptor <=> 2-Methoxy-6-all-trans-polyprenyl-1,4-benzoquinol + Phenylpyruvate + CO2 + Reduced acceptor (R13440, EC 1.97.1.15). Catalysed by 2-(all-trans-polyprenyl)phenol 6-hydroxylase (prephenate) UbiU: yhbU_2; 2-(all-trans-polyprenyl)phenol 6-hydroxylase (prephenate) UbiV: CKCBHOJB_03229.
7) 2-Methoxy-6-all-trans-polyprenyl-1,4-benzoquinol => 5-Methoxy-2-methyl-3-(all-trans-polyprenyl)benzene-1,4-diol. Reaction R09737 (ubiE_1), as in step 7 of reaction sequence 1.
8) 5-Methoxy-2-methyl-3-(all-trans-polyprenyl)benzene-1,4-diol => 3-Demethylubiquinol. 5-Methoxy-2-methyl-3-(all-trans-polyprenyl)benzene-1,4-diol + Prephenate + Acceptor <=> 3-Demethylubiquinol + Phenylpyruvate + CO2 + Reduced acceptor (R13441, EC 1.97.1.15). Catalysed by 2-(all-trans-polyprenyl)phenol 6-hydroxylase (prephenate) UbiU: yhbU_2; 2-(all-trans-polyprenyl)phenol 6-hydroxylase (prephenate) UbiV: CKCBHOJB_03229.
9) 3-Demethylubiquinol => Ubiquinol. Reaction R12657 (ubiG_1), as in step 9 of reaction sequence 1.

Further reactions
* 2-Succinylbenzoyl-CoA <=> 1,4-Dihydroxy-2-naphthoyl-CoA. 2-Succinylbenzoyl-CoA <=> 1,4-Dihydroxy-2-naphthoyl-CoA + H2O (R07263, EC 4.1.3.36). Catalysed by naphthoate synthase: menB (CKCBHOJB_02419).
* 1,4-Dihydroxy-2-naphthoate + all-trans-Polyprenyl diphosphate => Demethylmenaquinol. all-trans-Polyprenyl diphosphate + 1,4-Dihydroxy-2-naphthoate <=> Demethylmenaquinol + Diphosphate + CO2 (R10757, EC 2.5.1.74). Catalysed by 1,4-dihydroxy-2-naphthoate polyprenyltransferase: menA (CKCBHOJB_03435).
* Demethylmenaquinol => Menaquinol. Demethylmenaquinol + S-Adenosyl-L-methionine <=> Menaquinol + S-Adenosyl-L-homocysteine (R09736, EC 2.1.1.163). Catalysed by demethylmenaquinone methyltransferase / 2-methoxy-6-polyprenyl-1,4-benzoquinol methylase: ubiE_1.
* Phylloquinone => Phylloquinol. Phylloquinone + NADH + H+ <=> Phylloquinol + NAD+ (R03816, EC 1.6.5.2). Catalysed by NAD(P)H dehydrogenase (quinone): CKCBHOJB_02502.
* Links 2-Polyprenyl-3-methyl-6-methoxy-1,4-benzoquinone and 2-Polyprenyl-3-methyl-5-hydroxy-6-methoxy-1,4-benzoquinone. 2-Polyprenyl-3-methyl-6-methoxy-1,4-benzoquinone + Reduced acceptor + Oxygen <=> 2-Polyprenyl-3-methyl-5-hydroxy-6-methoxy-1,4-benzoquinone + Acceptor + H2O (R08775, EC 1.14.13.-). Catalysed by 3-demethoxyubiquinol 3-hydroxylase: coq7.
* Menaquinone => Menaquinol. Menaquinone + H+ + NADH <=> Menaquinol + NAD+ (R02964, EC 1.6.5.2). Catalysed by NAD(P)H dehydrogenase (quinone): CKCBHOJB_02502.
* 2-Polyprenyl-6-methoxyphenol + Oxygen <=> 2-Polyprenyl-6-methoxy-1,4-benzoquinone + H2O (R08773, EC 1.14.13.-). Catalysed by 2-octaprenyl-6-methoxyphenol hydroxylase: ubiH.
* 2-Polyprenyl-6-methoxy-1,4-benzoquinone + S-Adenosyl-L-methionine <=> 2-Polyprenyl-3-methyl-6-methoxy-1,4-benzoquinone + S-Adenosyl-L-homocysteine (R08774). Catalysed by demethylmenaquinone methyltransferase / 2-methoxy-6-polyprenyl-1,4-benzoquinol methylase: ubiE_1.

The pathway described above: Ubiquinone and other terpenoid-quinone biosynthesis - Thauera sp. GDN1
KEGG pathway thag00130
Class: Metabolism > Metabolism of cofactors and vitamins

Ubiquinone (UQ), also called coenzyme Q, and plastoquinone (PQ) are electron carriers in oxidative phosphorylation and photosynthesis, respectively. The quinoid nucleus of ubiquinone is derived from the shikimate pathway; 4-hydroxybenzoate is directly formed from chorismate in bacteria, while it can be formed from either chorismate or tyrosine in yeast. The following biosynthesis of terpenoid moiety involves reactions of prenylation, decarboxylation, and three hydroxylations alternating with three methylations. The order of these reactions are somewhat different between bacteria and yeast. Phylloquinone (vitamin K1), menaquinone (vitamin K2), and tocopherol (vitamin E) are fat-soluble vitamins. Phylloquinone is a compound present in all photosynthetic plants serving as a cofactor for photosystem I-mediated electron transport. Menaquinone is an obligatory component of the electron-transfer pathway in bacteria.

Modules complete in this genome
* Ubiquinone biosynthesis, prokaryotes, chorismate (+ polyprenyl-PP) => ubiquinol (M00117)
